Protein homeostasis > ubiquitin-proteasome system > membrane-associated protein degradation > CDC48-NPL4-UFD1 chaperone complex > component NPL4
Marchantia polymorpha, MapMan bin assignment (PLAZA 5.0)

Identifier: 19.2.4.1.3
Parent bin: Protein homeostasis > ubiquitin-proteasome system > membrane-associated protein degradation > CDC48-NPL4-UFD1 chaperone complex

Genes assigned to this bin (1):
- Mapoly0023s0134
